Pathway: Dorso-ventral axis formation - Onthophagus taurus (bull-headed dung beetle)
KEGG pathway otu04320
Organism: Onthophagus taurus (bull-headed dung beetle) (Eukaryotes > Animals > Insects > Coleoptera)
The steps and any description are KEGG's general ones. This genome's genes are matched to them by orthology.
Class: Organismal Systems > Development and regeneration

Interactions and regulation (reference wiring, genes placed by orthology):
  aos inhibits Egfr.
  Egfr activates drk.
  Ras85D binds drk.
  Ras85D activates Raf.
  Raf phosphorylates Dsor1.
  Dsor1 phosphorylates rl.
  rl phosphorylates pnt.
  rl inhibits aop.
  pnt inhibits br.

Genes:
  Egfr (111421879): epidermal growth factor receptor isoform X1 [K04361; EC 2.7.10.1]
  drk (111421423): growth factor receptor-bound protein 2 [K04364]
  Ras85D (111428277): ras-like protein [K07827]
  Raf (111419583): raf homolog serine/threonine-protein kinase Raf [K04365; EC 2.7.11.1]
  Dsor1 (111419628): dual specificity mitogen-activated protein kinase kinase dSOR1 [K04368; EC 2.7.12.2]
  rl (111426930): mitogen-activated protein kinase ERK-A [K04371; EC 2.7.11.24]
  aop (111418082): ets DNA-binding protein pokkuri [K03211]
  pnt (111420873): protein C-ets-1-like isoform X1 [K02678]
  br (111426690): broad-complex core protein isoforms 1/2/3/4/5 isoform X1 [K02174]
  aos (111422413): protein giant-lens [K02104]
  N (111416873): neurogenic locus Notch protein [K02599]
  egh (111427564): beta-1,4-mannosyltransferase egh [K02359; EC 2.4.1.-]
  111427886: beta-1,3-galactosyltransferase brn-like [K02175; EC 2.4.1.62, 2.4.1.-]
  111427954: beta-1,3-galactosyltransferase brn-like [K02175; EC 2.4.1.62, 2.4.1.-]
  orb2 (111425371): cytoplasmic polyadenylation element-binding protein 2 [K02602]
  orb (111428448): cytoplasmic polyadenylation element-binding protein 1 isoform X1 [K02602]
  aub (111414921): piwi-like protein Siwi [K02156]
  AGO3 (111425010): piwi-like protein Ago3 [K02156]
  sqd (111419120): RNA-binding protein squid isoform X1 [K03102]
  111417928: CUGBP Elav-like family member 1 isoform X2 [K02177]
  capu (111414293): protein cappuccino-like isoform X1 [K02184]
  spir (111415014): protein spire [K02098]
